Organism: Terribacillus halophilus. Proteins placed by automatic annotation (unreviewed entries).

Sub-pathway: D-xylulose 5-phosphate from L-arabinose (bacterial route)
Step 1 of 3: L-arabinose isomerase (EC 5.3.1.4). Genes: araA (SAMN05421663_103255, A0A1G6NCL4), araA (SAMN05421663_105140, A0A1G6QM84)
  beta-L-arabinopyranose = L-ribulose [RHEA:14821]
Step 2 of 3: ribulokinase (EC 2.7.1.16). Genes: araB (SAMN05421663_105139, A0A1G6QM55)
  D-ribulose + ATP = D-ribulose 5-phosphate + ADP + H(+) [RHEA:17601]
  L-ribulose + ATP = L-ribulose 5-phosphate + ADP + H(+) [RHEA:22072]

Pathway: L-arabinose degradation via L-ribulose (carbohydrate degradation) in Terribacillus halophilus.
